Lipoprotein biosynthesis (N-acyl transfer) in Streptomyces cyaneogriseus subsp. noncyanogenus

Class: Protein modification. Proteins placed by automatic annotation (unreviewed entries).

Member: apolipoprotein N-acyltransferase (EC 2.3.1.269). Genes: lnt (TU94_03825, A0A0C5FXZ6), lnt (TU94_05380, A0A0C5GA92)
  N-terminal S-1,2-diacyl-sn-glyceryl-L-cysteinyl-[lipoprotein] + a glycerophospholipid = N-acyl-S-1,2-diacyl-sn-glyceryl-L-cysteinyl-[lipoprotein] + a 2-acyl-sn-glycero-3-phospholipid + H(+) [RHEA:48228]
